Tyrosine metabolism - Pseudonocardia dioxanivorans
KEGG pathway pdx00350
Organism: Pseudonocardia dioxanivorans (Prokaryotes > Bacteria > Actinomycetota > Pseudonocardia)
Projected from a reference pathway through KEGG orthologs, so not all of it need apply to this organism.
Class: Metabolism > Amino acid metabolism

## Tyrosine degradation, tyrosine => homogentisate (module M00044, partly present)
1. L-Tyrosine <=> 3-(4-Hydroxyphenyl)pyruvate. L-Tyrosine + 2-Oxoglutarate <=> 3-(4-Hydroxyphenyl)pyruvate + L-Glutamate (R00734, EC 2.6.1.1, 2.6.1.9). Catalysed by aspartate aminotransferase: Psed_6012, Psed_5465; histidinol-phosphate aminotransferase: Psed_0234, Psed_2930, Psed_2849.
2. 3-(4-Hydroxyphenyl)pyruvate => Homogentisate. 3-(4-Hydroxyphenyl)pyruvate + Oxygen <=> Homogentisate + CO2 (R02521, EC 1.13.11.27). Catalysed by 4-hydroxyphenylpyruvate dioxygenase: Psed_1410.
3. Homogentisate => 4-Maleylacetoacetate. Homogentisate + Oxygen <=> 4-Maleylacetoacetate (R02519, EC 1.13.11.5). Catalysed by homogentisate 1,2-dioxygenase: Psed_6345.
4. 4-Maleylacetoacetate => 4-Fumarylacetoacetate. Reaction R03181. No gene is listed for this step.
5. 4-Fumarylacetoacetate => Acetoacetate + Fumarate. Acetoacetate + Fumarate <=> 4-Fumarylacetoacetate + H2O (R01364, EC 3.7.1.2). Catalysed by fumarylacetoacetase: Psed_0643.

## Further reactions
  3,4-Dihydroxy-L-phenylalanine => Dopamine. 3,4-Dihydroxy-L-phenylalanine <=> Dopamine + CO2 (R02080, EC 4.1.1.28). Catalysed by aromatic-L-amino-acid/L-tryptophan decarboxylase: Psed_3994.
  L-Tyrosine => Tyramine. L-Tyrosine <=> Tyramine + CO2 (R00736, EC 4.1.1.28). Catalysed by aromatic-L-amino-acid/L-tryptophan decarboxylase: Psed_3994.
  Tyramine => 4-Hydroxyphenylacetaldehyde. Tyramine + H2O + Oxygen <=> 4-Hydroxyphenylacetaldehyde + Ammonia + Hydrogen peroxide (R02382, EC 1.4.3.21). Catalysed by primary-amine oxidase: Psed_6426, Psed_3749.
  2,5-Dihydroxybenzoate => Maleylpyruvate. 2,5-Dihydroxybenzoate + Oxygen <=> Maleylpyruvate (R02656, EC 1.13.11.4). Catalysed by gentisate 1,2-dioxygenase: Psed_4249, Psed_5068.
  Maleylpyruvate <=> 3-Fumarylpyruvate (R03868, EC 5.2.1.4). Catalysed by maleylpyruvate isomerase: Psed_5063, Psed_3976.
  3-Fumarylpyruvate => Pyruvate + Fumarate. 3-Fumarylpyruvate + H2O <=> Fumarate + Pyruvate (R01085, EC 3.7.1.5). Catalysed by acylpyruvate hydrolase: Psed_3977, Psed_5067.
  4-Hydroxyphenylacetate => 3,4-Dihydroxyphenylacetate. 4-Hydroxyphenylacetate + Oxygen + NADH + H+ <=> 3,4-Dihydroxyphenylacetate + NAD+ + H2O (R02698, EC 1.14.14.9). Catalysed by 4-hydroxyphenylacetate 3-monooxygenase: Psed_6066, Psed_2227, Psed_3087; anthranilate 3-monooxygenase (FAD) / 4-hydroxyphenylacetate 3-monooxygenase: Psed_0216.
  2,4-Dihydroxyhept-2-enedioate => Succinate semialdehyde. Succinate semialdehyde + Pyruvate <=> 2,4-Dihydroxyhept-2-enedioate (R01647, EC 4.1.2.52). Catalysed by 4-hydroxy-2-oxoheptanedioate aldolase: Psed_3128, Psed_2262.
  Succinate semialdehyde => Succinate. Succinate semialdehyde + NAD+ + H2O <=> Succinate + NADH + H+ (R00713, EC 1.2.1.16). Catalysed by succinate-semialdehyde dehydrogenase / glutarate-semialdehyde dehydrogenase: Psed_6458, Psed_3350, Psed_1151.
  Succinate semialdehyde => Succinate. Succinate semialdehyde + NADP+ + H2O <=> Succinate + NADPH + H+ (R00714, EC 1.2.1.16, 1.2.1.79). Catalysed by succinate-semialdehyde dehydrogenase / glutarate-semialdehyde dehydrogenase: Psed_6458, Psed_3350, Psed_1151.
  Dopamine => 3,4-Dihydroxyphenylacetaldehyde. Dopamine + H2O + Oxygen <=> 3,4-Dihydroxyphenylacetaldehyde + Ammonia + Hydrogen peroxide (R04300, EC 1.4.3.21). Catalysed by primary-amine oxidase: Psed_6426, Psed_3749.
  3-Hydroxyphenylacetate => 3,4-Dihydroxyphenylacetate. 3-Hydroxyphenylacetate + Oxygen + NADH + H+ <=> 3,4-Dihydroxyphenylacetate + NAD+ + H2O (R03299, EC 1.14.14.9). Catalysed by 4-hydroxyphenylacetate 3-monooxygenase: Psed_6066, Psed_2227, Psed_3087; anthranilate 3-monooxygenase (FAD) / 4-hydroxyphenylacetate 3-monooxygenase: Psed_0216.
  (R)-3-(4-Hydroxyphenyl)lactate <=> 3-(4-Hydroxyphenyl)pyruvate. (R)-3-(4-Hydroxyphenyl)lactate + NAD+ <=> 3-(4-Hydroxyphenyl)pyruvate + NADH + H+ (R03337, EC 1.1.1.237). Catalysed by hydroxycarboxylate dehydrogenase B: Psed_6328.
  (R)-3-(4-Hydroxyphenyl)lactate <=> 3-(4-Hydroxyphenyl)pyruvate. (R)-3-(4-Hydroxyphenyl)lactate + NADP+ <=> 3-(4-Hydroxyphenyl)pyruvate + NADPH + H+ (R03339, EC 1.1.1.237). Catalysed by hydroxycarboxylate dehydrogenase B: Psed_6328.
  3,4-Dihydroxyphenylethyleneglycol <=> 3,4-Dihydroxymandelaldehyde. 3,4-Dihydroxyphenylethyleneglycol + NAD+ <=> 3,4-Dihydroxymandelaldehyde + NADH + H+ (R04880, EC 1.1.1.1). Catalysed by alcohol dehydrogenase: Psed_5866; alcohol dehydrogenase, propanol-preferring: Psed_4985.
